# Met
Organism: Mus musculus (translated from human by orthology)
Modification: phosphorylation

Substrates and sites (the sources may list a subunit or partner of the modifying enzyme):
Gab1: Tyr285 [BEL-Large-Corpus, HPRD, KEA, PhosphoNetworks, PhosphoSite, SIGNOR, phosphoELM; PMID 10734310, 10978177, 9890893, 15212693]; Tyr285 [PhosphoSite, SIGNOR; PMID 10734310]; Tyr307 [HPRD, KEA, Li2012, PhosphoSite, phosphoELM; PMID 10734310, 16497976, 15574420]; Tyr307 [PhosphoSite]; Tyr373 [BEL-Large-Corpus, HPRD, KEA, Li2012, PhosphoNetworks, PhosphoSite, phosphoELM; PMID 10978177, 16497976, 17389395, 10734310, 10753869, 9890893, 15212693]; Tyr373 [PhosphoSite]; Tyr407 [BEL-Large-Corpus, HPRD, KEA, Li2012, PhosphoSite, phosphoELM; PMID 10734310, 16497976, 17016520, 17389395, 19901323, 10753869, 9890893, 15212693]; Tyr407 [PhosphoSite]; Tyr448 [BEL-Large-Corpus, HPRD, KEA, Li2012, PhosphoNetworks, PhosphoSite, phosphoELM; PMID 10734310, 10978177, 9890893, 15212693]; Tyr448 [PhosphoSite]; Tyr473 [BEL-Large-Corpus, HPRD, KEA, Li2012, PhosphoNetworks, PhosphoSite, phosphoELM; PMID 10734310, 10978177, 9890893, 15212693]; Tyr473 [PhosphoSite]; Tyr590 [BEL-Large-Corpus, HPRD, KEA, Li2012, SIGNOR, phosphoELM; PMID 10734310, 10978177, 9890893, 15212693]; Tyr590 [PhosphoSite, SIGNOR; PMID 10734310]; Tyr628 [HPRD, KEA, Li2012, PhosphoSite, SIGNOR, phosphoELM; PMID 10734310, 17016520, 17389395, 20068231, 10978177, 11779868, 9890893]; Tyr628 [PhosphoSite, SIGNOR; PMID 10734310]; Tyr660 [BEL-Large-Corpus, HPRD, KEA, Li2012, PhosphoNetworks, PhosphoSite, SIGNOR, phosphoELM; PMID 10734310, 16497976, 17389395, 18669648, 10978177, 11779868, 9890893, 15212693]; Tyr660 [PhosphoSite, SIGNOR; PMID 10734310]
Gsk3b: Tyr56 [PhosphoSite, SIGNOR, Sparser; PMID 30711629]
Insr: Tyr1175 [PhosphoSite]
Iqgap1: Tyr1510 [PhosphoSite, SIGNOR; PMID 33087447]
Irs1: Tyr608 [PhosphoSite]; Tyr891 [PhosphoSite]
Met: Thr975 [HPRD, KEA; PMID 17192257, 18691976, 20068231]; Ser988 [HPRD, KEA; PMID 17192257, 18452278, 18669648, 18691976]; Tyr1001 [KEA; PMID 15475459]; Tyr1228 [KEA, PhosphoSite, phosphoELM; PMID 12475979, 15475459]; Tyr1232 [BEL-Large-Corpus, KEA, PhosphoSite, REACH, RLIMS-P, SIGNOR, phosphoELM; PMID 1247597, 15475459, 7961992, 8302603, 15212693, 23859937, 25971889, 27147579]; Tyr1232 [PhosphoSite, SIGNOR; PMID 8302603]; Tyr1233 [BEL-Large-Corpus, KEA, PhosphoSite, RLIMS-P, SIGNOR, Sparser, phosphoELM; PMID 1247597, 12475979, 15475459, 8302603, 15212693, 15504247, 21423210, 22745804, 25887320, 26801760, 7765452]; Tyr1233 [PhosphoSite, SIGNOR; PMID 8302603]; Tyr1347 [BEL-Large-Corpus, KEA, Li2012, PhosphoSite, phosphoELM; PMID 10069803, 12475979, 15475459, 7513258, 7687741, 7708691, 7731718, 9252406, 9444958, 9826708, 15212693]; Tyr1354 [BEL-Large-Corpus, KEA, Li2012, PhosphoSite, phosphoELM; PMID 10069803, 12475979, 7513258, 7687741, 7708691, 7731718, 7961992, 8662889, 9252406, 9444958, 9826708, 15212693]; Tyr1363 [PhosphoSite]
Mst1r: Tyr1215 [BEL-Large-Corpus, PhosphoSite; PMID 10871856]; Tyr1216 [BEL-Large-Corpus, PhosphoSite; PMID 10871856]; Tyr1330 [BEL-Large-Corpus, PhosphoSite; PMID 10871856]; Tyr1337 [BEL-Large-Corpus, PhosphoSite; PMID 10871856]
Parp1: Tyr907 [PhosphoSite, REACH, RLIMS-P, SIGNOR, Sparser; PMID 26779812, 28255272, 29805738, 30573522, 31835379, 32180937, 32201536, 32405340, 32563252, 33015624, 33520371]
Ptk2: Tyr5 [PhosphoSite]; Tyr194 [SIGNOR; PMID 16782899, 20802513]; Tyr194 [PhosphoSite, REACH, SIGNOR; PMID 16782899, 20802513, 30134553]; Tyr397 [KEA, Li2012, PhosphoSite, SIGNOR; PMID 15611085, 16782899]; Tyr407 [KEA, PhosphoSite, SIGNOR; PMID 15561106, 16782899]; Tyr428 [SIGNOR; PMID 16782899]; Tyr428 [KEA, Li2012, PhosphoSite, SIGNOR; PMID 15611085, 16782899]; Tyr438 [KEA, PhosphoSite, SIGNOR; PMID 15561106, 16782899]; Tyr576 [KEA, PhosphoSite, SIGNOR; PMID 15561106, 16782899]; Tyr577 [KEA, PhosphoSite, SIGNOR; PMID 15598735, 16782899]; Tyr607 [KEA, PhosphoSite, SIGNOR; PMID 15561106, 16782899]; Tyr608 [KEA, PhosphoSite, SIGNOR; PMID 15598735, 16782899]; Tyr861 [KEA, PhosphoSite, SIGNOR; PMID 15247219, 16782899]; Tyr892 [KEA, PhosphoSite, SIGNOR; PMID 15247219, 16782899]; Tyr925 [KEA, Li2012, PhosphoSite, SIGNOR; PMID 14572662, 16782899]; Tyr956 [KEA, Li2012, PhosphoSite, SIGNOR; PMID 14572662, 16782899]
Ralgds: Tyr752 [PhosphoSite]
Rhoa: Tyr42 [PhosphoSite, REACH, Sparser; PMID 31056743, 32392742]
Shc1: Tyr268 [HPRD, PhosphoSite, phosphoELM]; Tyr313 [HPRD, PhosphoSite, phosphoELM]; Tyr423 [HPRD, PhosphoSite, phosphoELM]
Spsb1: Tyr31 [dbPTM; PMID 15713673]